One subsystem of EMBL GEMs Ahrensia kielensis DSM 5890, a genome-scale metabolic model of Ahrensia kielensis DSM 5890: 3 reactions and 3 genes.
The model file names no subsystems; reactions are grouped by the subsystem or pathway that their identifiers have in BiGG, VMH, KEGG or MetaCyc, so a group may be only a fragment of its pathway.

1. Fatty acid  CoA ligase  hexadecanoate, EC 6.2.1.3
   ATP + CoA + Hexadecanoate (n-C16:0) => AMP + Palmitoyl-CoA (n-C16:0CoA) + Diphosphate  (cytosol)
   Genes: WP_018688510.1 or WP_018688521.1 or WP_018688594.1

2. Fatty acid  CoA ligase  hexadecenoate
   ATP + CoA + Hexadecenoate (n-C16:1) => AMP + Hexadecenoyl-CoA (n-C16:1CoA) + Diphosphate  (cytosol)
   Genes: WP_018688521.1 or WP_018688594.1

3. Fatty acid  CoA ligase  octadecenoate
   ATP + CoA + Octadecenoate (n-C18:1) => AMP + Octadecenoyl-CoA (n-C18:1CoA) + Diphosphate  (cytosol)
   Genes: WP_018688521.1 or WP_018688594.1

Subsystem: Fatty acid activation